L-lysine degradation via saccharopine pathway in Salinicoccus sediminis

Class: Amino-acid degradation. Proteins placed by automatic annotation (unreviewed entries).

Sub-pathway: glutaryl-CoA from L-lysine
Step 6 of 6: dihydrolipoyllysine-residue succinyltransferase (EC 2.3.1.61). Genes: WN59_02060 (A0A0M2SN51)
  N(6)-[(R)-dihydrolipoyl]-L-lysyl-[protein] + succinyl-CoA = N(6)-[(R)-S(8)-succinyldihydrolipoyl]-L-lysyl-[protein] + CoA [RHEA:15213]
